Organism: Brevibacterium ravenspurgense. Proteins placed by automatic annotation (unreviewed entries).

Sub-pathway: 4-amino-2-methyl-5-diphosphomethylpyrimidine from 5-amino-1-(5-phospho-D-ribosyl)imidazole
Step 2 of 3: hydroxymethylpyrimidine kinase (EC 2.7.1.49); phosphooxymethylpyrimidine kinase (EC 2.7.4.7). Genes: thiD (Bravens_00740, A0A150HAL1)
  4-amino-5-hydroxymethyl-2-methylpyrimidine + ATP = 4-amino-2-methyl-5-(phosphooxymethyl)pyrimidine + ADP + H(+) [RHEA:23096]
  4-amino-2-methyl-5-(phosphooxymethyl)pyrimidine + ATP = 4-amino-2-methyl-5-(diphosphooxymethyl)pyrimidine + ADP [RHEA:19893]

Sub-pathway: 4-methyl-5-(2-phosphoethyl)-thiazole from 5-(2-hydroxyethyl)-4-methylthiazole
Step 1 of 1: hydroxyethylthiazole kinase (EC 2.7.1.50). Genes: thiM (Bravens_00742, A0A150HB37)
  5-(2-hydroxyethyl)-4-methylthiazole + ATP = 4-methyl-5-(2-phosphooxyethyl)-thiazole + ADP + H(+) [RHEA:24212]

Sub-pathway: thiamine phosphate from 4-amino-2-methyl-5-diphosphomethylpyrimidine and 4-methyl-5-(2-phosphoethyl)-thiazole
Step 1 of 1: thiamine phosphate synthase (EC 2.5.1.3). Genes: thiE (Bravens_00741, A0A150H9V1)
  2-[(2R,5Z)-2-carboxy-4-methylthiazol-5(2H)-ylidene]ethyl phosphate + 4-amino-2-methyl-5-(diphosphooxymethyl)pyrimidine + 2 H(+) = thiamine phosphate + CO2 + diphosphate [RHEA:47844]
  4-methyl-5-(2-phosphooxyethyl)-thiazole + 4-amino-2-methyl-5-(diphosphooxymethyl)pyrimidine + H(+) = thiamine phosphate + diphosphate [RHEA:22328]
  2-(2-carboxy-4-methylthiazol-5-yl)ethyl phosphate + 4-amino-2-methyl-5-(diphosphooxymethyl)pyrimidine + 2 H(+) = thiamine phosphate + CO2 + diphosphate [RHEA:47848]

Sub-pathway: thiamine diphosphate from thiamine phosphate
Step 1 of 1: thiamine-phosphate kinase (EC 2.7.4.16). Genes: thiL (Bravens_00148, A0A150HC39)
  thiamine phosphate + ATP = thiamine diphosphate + ADP [RHEA:15913]

Not placed at a step:
Member: pyridoxal kinase (EC 2.7.1.35). Genes: pdxK (Bravens_01208, A0A150H817)
  pyridoxal + ATP = pyridoxal 5'-phosphate + ADP + H(+) [RHEA:10224]
Member: glycine oxidase (EC 1.4.3.19). Genes: hcnC (Bravens_00160, A0A150HD04)
  glycine + O2 + H2O = glyoxylate + H2O2 + NH4(+) [RHEA:11532]
Member: thiazole synthase (EC 2.8.1.10). Genes: thiG (Bravens_00162, A0A150HDG2)
  [ThiS sulfur-carrier protein]-C-terminal-Gly-aminoethanethioate + 2-iminoacetate + 1-deoxy-D-xylulose 5-phosphate = [ThiS sulfur-carrier protein]-C-terminal Gly-Gly + 2-[(2R,5Z)-2-carboxy-4-methylthiazol-5(2H)-ylidene]ethyl phosphate + 2 H2O + H(+) [RHEA:26297]
Member: aminopyrimidine aminohydrolase (EC 3.5.99.2). Genes: tenA_2 (Bravens_01030, A0A150H829)
  4-amino-5-aminomethyl-2-methylpyrimidine + H2O = 4-amino-5-hydroxymethyl-2-methylpyrimidine + NH4(+) [RHEA:31799]
  thiamine + H2O = 5-(2-hydroxyethyl)-4-methylthiazole + 4-amino-5-hydroxymethyl-2-methylpyrimidine + H(+) [RHEA:17509]

Pathway: thiamine diphosphate biosynthesis (cofactor biosynthesis) in Brevibacterium ravenspurgense.
